Heme O biosynthesis in Thalassoglobus neptunius

Class: Porphyrin-containing compound metabolism. Proteins placed by automatic annotation (unreviewed entries).

Sub-pathway: heme O from protoheme
Step 1 of 1: heme o synthase (EC 2.5.1.141). Genes: ctaB1 (KOR42_06790, A0A5C5X409)
  heme b + (2E,6E)-farnesyl diphosphate + H2O = Fe(II)-heme o + diphosphate [RHEA:28070]
